Organism: Pyrococcus yayanosii CH1. Proteins placed by automatic annotation (unreviewed entries).

Sub-pathway: cyclic 2,3-diphosphoglycerate from 2-phospho-D-glycerate
Step 1 of 2: 2-phosphoglycerate kinase (EC 2.7.2.16). Genes: pgk2 (PYCH_14390, F8AG50)
  (2R)-2-phosphoglycerate + ATP = (2R)-2,3-bisphosphoglycerate + ADP + H(+) [RHEA:42408]

Pathway: cyclic 2,3-diphosphoglycerate biosynthesis (thermoadapter biosynthesis) in Pyrococcus yayanosii CH1.
